Glycerol degradation via glycerol kinase pathway in Bos indicus x Bos taurus

Class: Polyol metabolism. Proteins placed by automatic annotation (unreviewed entries).

Sub-pathway: sn-glycerol 3-phosphate from glycerol
Step 1 of 1: glycerol kinase (EC 2.7.1.30). Genes: GK5 (A0A4W2EZE7)
  glycerol + ATP = sn-glycerol 3-phosphate + ADP + H(+) [RHEA:21644]

Not placed at a step:
Other members. Genes: GK2 (A0A4W2D779), ENSBIXG00000019398.1 (A0A4W2GFW7)
